Organism: Loigolactobacillus backii. Proteins placed by automatic annotation (unreviewed entries).

Sub-pathway: 1,4-dihydroxy-2-naphthoate from chorismate
Step 2 of 7: 2-succinyl-5-enolpyruvyl-6-hydroxy-3-cyclohexene-1-carboxylic-acid synthase (EC 2.2.1.9). Genes: menD (AYR53_04550, A0A192H2D3)
  isochorismate + 2-oxoglutarate + H(+) = 5-enolpyruvoyl-6-hydroxy-2-succinyl-cyclohex-3-ene-1-carboxylate + CO2 [RHEA:25593]
Step 3 of 7: 2-succinyl-6-hydroxy-2,4-cyclohexadiene-1-carboxylate synthase (EC 4.2.99.20). Genes: menH (AYR53_04555, A0A192H1I9)
  5-enolpyruvoyl-6-hydroxy-2-succinyl-cyclohex-3-ene-1-carboxylate = (1R,6R)-6-hydroxy-2-succinyl-cyclohexa-2,4-diene-1-carboxylate + pyruvate [RHEA:25597]
Step 5 of 7: o-succinylbenzoate--CoA ligase (EC 6.2.1.26). Genes: menE (AYR53_04390, A0A192H1F4)
  2-succinylbenzoate + ATP + CoA = 2-succinylbenzoyl-CoA + AMP + diphosphate [RHEA:17009]
Step 6 of 7: 1,4-dihydroxy-2-naphthoyl-CoA synthase (EC 4.1.3.36). Genes: menB (AYR53_04385, A0A192H299)
  2-succinylbenzoyl-CoA + H(+) = 1,4-dihydroxy-2-naphthoyl-CoA + H2O [RHEA:26562]

Not placed at a step:
Other members. Genes: AYR53_04560 (A0A192H1E6)

Pathway: 1,4-dihydroxy-2-naphthoate biosynthesis (quinol/quinone metabolism) in Loigolactobacillus backii.
